Organism: Paraglaciecola psychrophila 170. Proteins placed by automatic annotation (unreviewed entries).

Member: dTDP-4-dehydrorhamnose 3,5-epimerase (EC 5.1.3.13). Genes: C427_1645 (K7AKH2)
  dTDP-4-dehydro-6-deoxy-alpha-D-glucose = dTDP-4-dehydro-beta-L-rhamnose [RHEA:16969]
Member: dTDP-4-dehydrorhamnose reductase (EC 1.1.1.133). Genes: C427_1646 (K6ZIX9)
  dTDP-beta-L-rhamnose + NADP(+) = dTDP-4-dehydro-beta-L-rhamnose + NADPH + H(+) [RHEA:21796]

Pathway: dTDP-L-rhamnose biosynthesis (carbohydrate biosynthesis) in Paraglaciecola psychrophila 170.
